# Folate biosynthesis - Carica papaya (papaya)
KEGG pathway cpap00790
Organism: Carica papaya (papaya) (Eukaryotes > Plants > Eudicots > Papaya family)
The steps and any description are KEGG's general ones. This genome's genes are matched to them by orthology.
Class: Metabolism > Metabolism of cofactors and vitamins

Molybdenum cofactor biosynthesis, GTP => molybdenum cofactor (module M00880, complete in this genome)
(1) GTP => (8S)-3',8-Cyclo-7,8-dihydroguanosine 5'-triphosphate. GTP + S-Adenosyl-L-methionine + Reduced acceptor <=> (8S)-3',8-Cyclo-7,8-dihydroguanosine 5'-triphosphate + 5'-Deoxyadenosine + L-Methionine + Acceptor (R09394, EC 4.1.99.22). Catalysed by GTP 3',8-cyclase: CNX2 (110806983).
(2) (8S)-3',8-Cyclo-7,8-dihydroguanosine 5'-triphosphate => Precursor Z. (8S)-3',8-Cyclo-7,8-dihydroguanosine 5'-triphosphate + H2O <=> Precursor Z + Diphosphate (R11372, EC 4.6.1.17). Catalysed by cyclic pyranopterin monophosphate synthase: CNX3 (110815623).
(3) Precursor Z => Molybdopterin. Precursor Z + 2 Thiocarboxy-[sulfur-carrier protein] <=> Molybdopterin + 2 Sulfur-carrier protein (R09395, EC 2.8.1.12). Catalysed by molybdopterin synthase catalytic subunit: 110821208.
(4) Molybdopterin => Adenylated molybdopterin. ATP + Molybdopterin <=> Diphosphate + Adenylated molybdopterin (R09726, EC 2.7.7.75). Catalysed by gephyrin: B73 (110816921).
(5) Adenylated molybdopterin => Molybdoenzyme molybdenum cofactor. Adenylated molybdopterin + Molybdate <=> Molybdoenzyme molybdenum cofactor + AMP + H2O (R09735, EC 2.10.1.1). Catalysed by gephyrin: B73.

Tetrahydrofolate biosynthesis, GTP => THF (module M00126, partly present)
(1) GTP => Formamidopyrimidine nucleoside triphosphate. GTP + H2O <=> Formamidopyrimidine nucleoside triphosphate (R00428, EC 3.5.4.16). Catalysed by GTP cyclohydrolase IA: 110821738.
(2) Formamidopyrimidine nucleoside triphosphate => 2,5-Diaminopyrimidine nucleoside triphosphate. Formamidopyrimidine nucleoside triphosphate + H2O <=> 2,5-Diaminopyrimidine nucleoside triphosphate + Formate (R05046, EC 3.5.4.16). Catalysed by GTP cyclohydrolase IA: 110821738.
(3) 2,5-Diaminopyrimidine nucleoside triphosphate <=> 2,5-Diamino-6-(5'-triphosphoryl-3',4'-trihydroxy-2'-oxopentyl)-amino-4-oxopyrimidine (R05048, EC 3.5.4.16). Catalysed by GTP cyclohydrolase IA: 110821738.
(4) 2,5-Diamino-6-(5'-triphosphoryl-3',4'-trihydroxy-2'-oxopentyl)-amino-4-oxopyrimidine => 7,8-Dihydroneopterin 3'-triphosphate. 7,8-Dihydroneopterin 3'-triphosphate + H2O <=> 2,5-Diamino-6-(5'-triphosphoryl-3',4'-trihydroxy-2'-oxopentyl)-amino-4-oxopyrimidine (R04639, EC 3.5.4.16). Catalysed by GTP cyclohydrolase IA: 110821738.
(5) 7,8-Dihydroneopterin 3'-triphosphate => Dihydroneopterin phosphate. Reaction R04638. No gene is listed for this step.
(6) Dihydroneopterin phosphate => 7,8-Dihydroneopterin. Reaction R04621. No gene is listed for this step.
Alternative to steps 5-6: 7,8-Dihydroneopterin 3'-triphosphate => 7,8-Dihydroneopterin. 7,8-Dihydroneopterin 3'-triphosphate + 3 H2O <=> 7,8-Dihydroneopterin + 3 Orthophosphate (R04620, EC 3.1.3.1). Catalysed by alkaline phosphatase D: 110816806.
(7) 7,8-Dihydroneopterin => 6-(Hydroxymethyl)-7,8-dihydropterin. 7,8-Dihydroneopterin <=> Glycolaldehyde + 6-(Hydroxymethyl)-7,8-dihydropterin (R03504, EC 4.1.2.25). Catalysed by 7,8-dihydroneopterin aldolase/epimerase/oxygenase: 110810537.
(8) 6-(Hydroxymethyl)-7,8-dihydropterin => 6-Hydroxymethyl-7,8-dihydropterin diphosphate. ATP + 6-(Hydroxymethyl)-7,8-dihydropterin <=> AMP + 6-Hydroxymethyl-7,8-dihydropterin diphosphate (R03503, EC 2.7.6.3). Catalysed by 2-amino-4-hydroxy-6-hydroxymethyldihydropteridine diphosphokinase / dihydropteroate synthase: 110824244.
(9) From the product of step 7: 6-(Hydroxymethyl)-7,8-dihydropterin => Dihydropteroate. 6-(Hydroxymethyl)-7,8-dihydropterin + 4-Aminobenzoate <=> Dihydropteroate + H2O (R03066, EC 2.5.1.15). Catalysed by 2-amino-4-hydroxy-6-hydroxymethyldihydropteridine diphosphokinase / dihydropteroate synthase: 110824244.
(10) From the product of step 8: 6-Hydroxymethyl-7,8-dihydropterin diphosphate => Dihydropteroate. 6-Hydroxymethyl-7,8-dihydropterin diphosphate + 4-Aminobenzoate <=> Diphosphate + Dihydropteroate (R03067, EC 2.5.1.15). Catalysed by 2-amino-4-hydroxy-6-hydroxymethyldihydropteridine diphosphokinase / dihydropteroate synthase: 110824244.
(11) Dihydropteroate => Dihydrofolate. ATP + Dihydropteroate + L-Glutamate <=> ADP + Orthophosphate + Dihydrofolate (R02237, EC 6.3.2.12, 6.3.2.17). Catalysed by folylpolyglutamate synthase: DFC (110809483), DFB (110817050); dihydrofolate synthase: GLA1 (110823533).
(12) Dihydrofolate <=> Tetrahydrofolate. Reaction R00936 or R00939. No gene is listed for this step.

Further reactions
GTP => 2,5-Diamino-6-(5-phospho-D-ribosylamino)pyrimidin-4(3H)-one. GTP + 4 H2O <=> Formate + 2,5-Diamino-6-(5-phospho-D-ribosylamino)pyrimidin-4(3H)-one + 2 Orthophosphate (R00425, EC 3.5.4.25). Catalysed by 3,4-dihydroxy 2-butanone 4-phosphate synthase / GTP cyclohydrolase II: 110814397, GCH (110816093), RIBA3 (110826253).
7,8-Dihydroneopterin => 7,8-Dihydroxanthopterin. 7,8-Dihydroneopterin + Oxygen <=> 7,8-Dihydroxanthopterin + Formate + Glycolaldehyde (R11037, EC 1.13.11.81). Catalysed by 7,8-dihydroneopterin aldolase/epimerase/oxygenase: 110810537.
7,8-Dihydroneopterin <=> 7,8-Dihydromonapterin (R11073, EC 5.1.99.8). Catalysed by 7,8-dihydroneopterin aldolase/epimerase/oxygenase: 110810537.
Tetrahydrofolate <=> THF-L-glutamate. ATP + Tetrahydrofolate + L-Glutamate <=> ADP + Orthophosphate + THF-L-glutamate (R00942, EC 6.3.2.17). Catalysed by folylpolyglutamate synthase: DFC, DFB.
6-Pyruvoyltetrahydropterin => 6-Lactoyl-5,6,7,8-tetrahydropterin. 6-Lactoyl-5,6,7,8-tetrahydropterin + NADP+ <=> 6-Pyruvoyltetrahydropterin + NADPH + H+ (R04285, EC 1.1.1.184). Catalysed by carbonyl reductase 1: 110820325, 110821336.
4a-Hydroxytetrahydrobiopterin => Dihydrobiopterin. 4a-Hydroxytetrahydrobiopterin <=> Dihydrobiopterin + H2O (R04734, EC 4.2.1.96). Catalysed by 4a-hydroxytetrahydrobiopterin dehydratase: 110819773, 110820483.
Sepiapterin => 7,8-Dihydrobiopterin. 7,8-Dihydrobiopterin + NADP+ <=> Sepiapterin + NADPH + H+ (R02975, EC 1.1.1.184). Catalysed by carbonyl reductase 1: 110820325, 110821336.
Chorismate => 4-Amino-4-deoxychorismate. Chorismate + L-Glutamine <=> 4-Amino-4-deoxychorismate + L-Glutamate (R01716, EC 2.6.1.85). Catalysed by para-aminobenzoate synthetase: EMB1997 (110814617).
4-Amino-4-deoxychorismate => 4-Aminobenzoate. 4-Amino-4-deoxychorismate <=> 4-Aminobenzoate + Pyruvate (R05553, EC 4.1.3.38). Catalysed by 4-amino-4-deoxychorismate lyase: 110808938, ADCL (110815528).
THF-polyglutamate <=> THF-polyglutamate. ATP + THF-polyglutamate(n) + L-Glutamate <=> ADP + Orthophosphate + THF-polyglutamate(n+1) (R04241, EC 6.3.2.17). Catalysed by folylpolyglutamate synthase: DFC, DFB.
THF-polyglutamate => Tetrahydrofolate. THF-polyglutamate + (n-1) H2O <=> Tetrahydrofolate + (n-1) L-Glutamate (R04242, EC 3.4.19.9). Catalysed by gamma-glutamyl hydrolase: 110812565.

Modules complete in this genome
Molybdenum cofactor biosynthesis, GTP => molybdenum cofactor (M00880)
